A KEGG organism pathway
Organism: Aristaeella lactis (Prokaryotes > Bacteria > Clostridia > Aristaeella)
Derived from the reference map by orthology, which does not show that the pathway is active here.
Only part of this genome's gene assignments is listed here.

## Genes
- htpG (JYE50_11490): molecular chaperone HtpG [K04079]

Name of this pathway: Protein processing in endoplasmic reticulum - Aristaeella lactis
KEGG pathway alac04141
Class: Genetic Information Processing > Folding, sorting and degradation

The endoplasmic reticulum (ER) is a subcellular organelle where proteins are folded with the help of lumenal chaperones. Newly synthesized peptides enter the ER via the sec61 pore and are glycosylated. Correctly folded proteins are packaged into transport vesicles that shuttle them to the Golgi complex. Misfolded proteins are retained within the ER lumen in complex with molecular chaperones. Proteins that are terminally misfolded bind to BiP and are directed toward degradation through the proteasome in a process called ER-associated degradation (ERAD). Accumulation of misfolded proteins in the ER causes ER stress and activates a signaling pathway called the unfolded protein response (UPR). In certain severe situations, however, the protective mechanisms activated by the UPR are not sufficient to restore normal ER function and cells die by apoptosis.
